# Peroxisome - Pollicipes pollicipes (gooseneck barnacle)
KEGG pathway ppoi04146
Organism: Pollicipes pollicipes (gooseneck barnacle) (Eukaryotes > Animals > other Arthropods > Crustaceans)
Projected from a reference pathway through KEGG orthologs, so not all of it need apply to this organism.
Class: Cellular Processes > Transport and catabolism

## Interactions and regulation (reference wiring, genes placed by orthology)
Key: -> activation, -| inhibition, => induced expression, =| repressed expression, --- binding, -+- dissociation, ..> indirect effect, -/- lost interaction, ... state change.
119100243 [PEX7] is linked to 119105879 [PEX5] (relation type not given)
119105879 [PEX5] is linked to Pex14 (relation type not given)
119105366 [PEX13] is linked to Pex14 (relation type not given)

## Genes
119099900: isocitrate dehydrogenase [NADP], mitochondrial-like [K00031; EC 1.1.1.42]
119108486: LOW QUALITY PROTEIN: isocitrate dehydrogenase [NADP] cytoplasmic-like [K00031; EC 1.1.1.42]
119091293: LOW QUALITY PROTEIN: xanthine dehydrogenase-like [K00106; EC 1.17.1.4, 1.17.3.2]
119096475: LOW QUALITY PROTEIN: indole-3-acetaldehyde oxidase-like [K00106; EC 1.17.1.4, 1.17.3.2]
ry (119098016): xanthine dehydrogenase/oxidase-like [K00106; EC 1.17.1.4, 1.17.3.2]
119101191: indole-3-acetaldehyde oxidase-like [K00106; EC 1.17.1.4, 1.17.3.2]
119101322: xanthine dehydrogenase-like [K00106; EC 1.17.1.4, 1.17.3.2]
119091994: acyl-coenzyme A oxidase 3, peroxisomal-like [K00232; EC 1.3.3.6]
ACOX1 (119103556): probable peroxisomal acyl-coenzyme A oxidase 1 isoform X1 [K00232; EC 1.3.3.6]
119112728: peroxisomal acyl-coenzyme A oxidase 3-like [K00232; EC 1.3.3.6]
119093781: LOW QUALITY PROTEIN: D-amino-acid oxidase-like [K00272; EC 1.4.3.1]
119094059: D-amino-acid oxidase-like [K00272; EC 1.4.3.1]
119096798: D-amino-acid oxidase-like [K00273; EC 1.4.3.3]
119097049: D-amino-acid oxidase-like [K00273; EC 1.4.3.3]
119104577: D-amino-acid oxidase-like [K00273; EC 1.4.3.3]
119108304: peroxisomal sarcosine oxidase-like [K00306; EC 1.5.3.1, 1.5.3.7]
119108312: peroxisomal sarcosine oxidase-like [K00306; EC 1.5.3.1, 1.5.3.7]
119089398: phytanoyl-CoA dioxygenase, peroxisomal-like [K00477; EC 1.14.11.18]
119100805: carnitine O-acetyltransferase-like [K00624; EC 2.3.1.7]
Agps (119103354): alkyldihydroxyacetonephosphate synthase, peroxisomal-like [K00803; EC 2.5.1.26]
119089539: serine--pyruvate aminotransferase-like isoform X1 [K00830; EC 2.6.1.44, 2.6.1.45, 2.6.1.51]
119114901: serine--pyruvate aminotransferase, mitochondrial-like [K00830; EC 2.6.1.44, 2.6.1.45, 2.6.1.51]
119109697: mevalonate kinase-like [K00869; EC 2.7.1.36]
Mvk (119110553): mevalonate kinase-like [K00869; EC 2.7.1.36]
119099968: malonyl-CoA decarboxylase, mitochondrial-like isoform X1 [K01578; EC 4.1.1.9]
Hmgcl (119090475): hydroxymethylglutaryl-CoA lyase, mitochondrial-like [K01640; EC 4.1.3.4]
Amacr (119100956): alpha-methylacyl-CoA racemase-like isoform X1 [K01796; EC 5.1.99.4]
119092286: LOW QUALITY PROTEIN: long-chain-fatty-acid--CoA ligase 1-like [K01897; EC 6.2.1.3]
119092297: LOW QUALITY PROTEIN: long-chain-fatty-acid--CoA ligase 1-like [K01897; EC 6.2.1.3]
119096375: long-chain-fatty-acid--CoA ligase 4-like [K01897; EC 6.2.1.3]
119102768: long-chain-fatty-acid--CoA ligase 5-like [K01897; EC 6.2.1.3]
119104449: LOW QUALITY PROTEIN: long-chain-fatty-acid--CoA ligase 1-like [K01897; EC 6.2.1.3]
119110741: long-chain-fatty-acid--CoA ligase 4-like [K01897; EC 6.2.1.3]
119110746: long-chain-fatty-acid--CoA ligase 4-like [K01897; EC 6.2.1.3]
119107066: catalase-like [K03781; EC 1.11.1.6]
119107504: catalase-like isoform X1 [K03781; EC 1.11.1.6]
119095867: superoxide dismutase [Cu-Zn]-like [K04565; EC 1.15.1.1]
119099219: superoxide dismutase [Cu-Zn]-like [K04565; EC 1.15.1.1]
Sod1 (119100763): superoxide dismutase [Cu-Zn]-like isoform X1 [K04565; EC 1.15.1.1]
119105696: superoxide dismutase [Cu-Zn]-like [K04565; EC 1.15.1.1]
119105842: superoxide dismutase [Cu-Zn]-like [K04565; EC 1.15.1.1]
119113161: superoxide dismutase [Cu-Zn]-like [K04565; EC 1.15.1.1]
119113965: superoxide dismutase [Cu-Zn]-like isoform X1 [K04565; EC 1.15.1.1]
119114307: superoxide dismutase [Cu-Zn]-like [K04565; EC 1.15.1.1]
119097722: LOW QUALITY PROTEIN: ATP-binding cassette sub-family D member 1-like [K05676; EC 7.6.2.4]
119112071: ATP-binding cassette sub-family D member 1-like isoform X1 [K05676; EC 7.6.2.4]
Abcd3 (119111950): ATP-binding cassette sub-family D member 3-like [K05677; EC 7.6.2.4]
119093500: LOW QUALITY PROTEIN: lysosomal cobalamin transporter ABCD4-like [K05678; EC 7.6.2.8]
119093503: lysosomal cobalamin transporter ABCD4-like [K05678; EC 7.6.2.8]
119093504: lysosomal cobalamin transporter ABCD4-like [K05678; EC 7.6.2.8]
119109273: peroxisomal carnitine O-octanoyltransferase-like [K05940; EC 2.3.1.137]
119104866: peroxisomal trans-2-enoyl-CoA reductase-like [K07753; EC 1.3.1.38]
119112159: non-specific lipid-transfer protein-like isoform X1 [K08764; EC 2.3.1.176]
119109781: dehydrogenase/reductase SDR family member 4-like [K11147; EC 1.1.-.-]
119103763: peroxiredoxin-5, mitochondrial-like isoform X1 [K11187; EC 1.11.1.24]
119103782: peroxiredoxin-5, mitochondrial-like [K11187; EC 1.11.1.24]
119109542: hydroxyacid oxidase 1-like isoform X1 [K11517; EC 1.1.3.15]
119109543: peroxisomal (S)-2-hydroxy-acid oxidase GLO3-like [K11517; EC 1.1.3.15]
119109594: peroxisomal (S)-2-hydroxy-acid oxidase GLO3-like [K11517; EC 1.1.3.15]
119109595: hydroxyacid oxidase 1-like [K11517; EC 1.1.3.15]
119109596: hydroxyacid oxidase 1-like [K11517; EC 1.1.3.15]
119109886: peroxisomal (S)-2-hydroxy-acid oxidase GLO3-like [K11517; EC 1.1.3.15]
119110737: peroxisomal (S)-2-hydroxy-acid oxidase GLO3-like isoform X1 [K11517; EC 1.1.3.15]
Hacl (119105814): 2-hydroxyacyl-CoA lyase 1-like [K12261; EC 4.1.2.63]
119106411: 2-hydroxyacyl-CoA lyase 1-like [K12261; EC 4.1.2.63]
119094250: LOW QUALITY PROTEIN: peroxisomal multifunctional enzyme type 2-like [K12405; EC 1.1.1.-, 4.2.1.107, 4.2.1.119]
119094251: peroxisomal multifunctional enzyme type 2-like [K12405; EC 1.1.1.-, 4.2.1.107, 4.2.1.119]
119093172: delta(3,5)-Delta(2,4)-dienoyl-CoA isomerase, mitochondrial-like isoform X1 [K12663; EC 5.3.3.21]
119093174: delta(3,5)-Delta(2,4)-dienoyl-CoA isomerase, mitochondrial-like isoform X1 [K12663; EC 5.3.3.21]
119094558: delta(3,5)-Delta(2,4)-dienoyl-CoA isomerase, mitochondrial-like [K12663; EC 5.3.3.21]
119114574: delta(3,5)-Delta(2,4)-dienoyl-CoA isomerase, mitochondrial-like [K12663; EC 5.3.3.21]
119114575: delta(3,5)-Delta(2,4)-dienoyl-CoA isomerase, mitochondrial-like [K12663; EC 5.3.3.21]
119106294: enoyl-CoA delta isomerase 2-like [K13239; EC 5.3.3.8]
Pmvk (119103766): phosphomevalonate kinase-like [K13273; EC 2.7.4.2]
119091369: peroxiredoxin-2-like [K13279; EC 1.11.1.24]
Prx2 (119107139): peroxiredoxin 1-like isoform X1 [K13279; EC 1.11.1.24]
Pex3 (119103714): peroxin-3 [K13336]
119100243: peroxisomal targeting signal 2 receptor-like [K13341]
119105879: peroxin-5 [K13342]
Pex14 (119096762): peroxin-14 [K13343]
119105366: peroxin-13 [K13344]
Pex12 (119111752): peroxin-12 [K13345]
119107718: peroxisome biogenesis factor 10-like [K13346; EC 2.3.2.27]
119101805: protein Mpv17-like [K13348]
119105268: mpv17-like protein 2 [K13348]
Pex11ab (119103445): peroxin-11B [K13352]
119109054: nucleoside diphosphate-linked moiety X motif 19-like [K13355; EC 3.6.1.77]
119092610: putative fatty acyl-CoA reductase CG5065 [K13356; EC 1.2.1.84]
119107996: putative fatty acyl-CoA reductase CG5065 [K13356; EC 1.2.1.84]
